Organism: Oropetium thomaeum
Source: MapMan bin assignment (PLAZA 5.0)

Genes assigned to this bin (1):
- Ot_Chr1_gn31352

MapMan bin: Multi-process regulation > phosphatidylinositol and inositol phosphate system > degradation > inositol-phosphate monophosphatase (IMPL)
Identifier: 27.5.2.2
Parent bin: Multi-process regulation > phosphatidylinositol and inositol phosphate system > degradation
